Organism: Komagataeibacter swingsii. Proteins placed by automatic annotation (unreviewed entries).

Member: methylisocitrate lyase (EC 4.1.3.30). Genes: prpB (CFR76_04250, A0A2V4R724)
  (2S,3R)-3-hydroxybutane-1,2,3-tricarboxylate = pyruvate + succinate [RHEA:16809]

Pathway: propanoate degradation (organic acid metabolism) in Komagataeibacter swingsii.
